# Cell wall organisation > cell wall proteins > expansin activities > alpha-class expansin

Organism: Oryza sativa Kitaake
Source: MapMan bin assignment (PLAZA 5.0)

Genes assigned to this bin (34):
OsKitaake01g103800, OsKitaake12g169200, OsKitaake02g118700, OsKitaake03g196100, OsKitaake03g223300, OsKitaake10g111600, OsKitaake03g043700, OsKitaake10g173200, OsKitaake04g237800, OsKitaake03g043500, OsKitaake03g043800, OsKitaake06g004800, OsKitaake02g118800, OsKitaake02g331000, OsKitaake04g049000, OsKitaake01g103700, OsKitaake08g251200, OsKitaake05g095100, OsKitaake02g118400, OsKitaake03g394900, OsKitaake02g117900, OsKitaake02g118300, OsKitaake05g095200, OsKitaake03g043900, OsKitaake03g170000,
OsKitaake02g118200, OsKitaake03g043600, OsKitaake01g382400, OsKitaake06g284503, OsKitaake03g044000, OsKitaake06g217900, OsKitaake05g206300, OsKitaake01g123601, OsKitaake10g111500

Identifier: 21.4.2.1
Parent bin: Cell wall organisation > cell wall proteins > expansin activities
